A KEGG organism pathway
Organism: Actinobacillus succinogenes (Prokaryotes > Bacteria > other Gammaproteobacteria > Actinobacillus)
The steps and any description are KEGG's general ones. This genome's genes are matched to them by orthology.

Reactions
  L-Tyrosine <=> 3-(4-Hydroxyphenyl)pyruvate. L-Tyrosine + 2-Oxoglutarate <=> 3-(4-Hydroxyphenyl)pyruvate + L-Glutamate (R00734, EC 2.6.1.1, 2.6.1.9). Catalysed by aspartate aminotransferase: Asuc_1574; histidinol-phosphate aminotransferase: Asuc_0923, Asuc_0633.
  3,4-Dihydroxyphenylethyleneglycol <=> 3,4-Dihydroxymandelaldehyde. 3,4-Dihydroxyphenylethyleneglycol + NAD+ <=> 3,4-Dihydroxymandelaldehyde + NADH + H+ (R04880, EC 1.1.1.1). Catalysed by S-(hydroxymethyl)glutathione dehydrogenase / alcohol dehydrogenase: Asuc_0067; acetaldehyde dehydrogenase / alcohol dehydrogenase: Asuc_0591; alcohol dehydrogenase: Asuc_0403.

This pathway is Tyrosine metabolism - Actinobacillus succinogenes.
KEGG pathway asu00350
Class: Metabolism > Amino acid metabolism
